Protein homeostasis > ubiquitin-proteasome system > ubiquitin-fold protein conjugation > ubiquitin conjugation (ubiquitylation) > polyubiquitination > ligating E3 protein (RGLG)
Panicum hallii, MapMan bin assignment (PLAZA 5.0)

Identifier: 19.2.2.1.5.2
Parent bin: Protein homeostasis > ubiquitin-proteasome system > ubiquitin-fold protein conjugation > ubiquitin conjugation (ubiquitylation) > polyubiquitination

Genes assigned to this bin (7):
Pahal.2G127500, Pahal.3G397500, Pahal.4G086900, Pahal.5G011500, Pahal.5G049700, Pahal.6G025300, Pahal.6G248800
